Molybdopterin biosynthesis in Pollutimonas thiosulfatoxidans YE3

Genome GCF_004022565.1 (Betaproteobacteria); 10 of 12 orthologous groups present.

- ModA, ABC-type molybdate transport system, periplasmic component (COG0725): CKA81_RS09410 (WP_128355027.1, 251 aa)
- ModB, ABC-type molybdate transport system, permease component (COG4149): CKA81_RS09405 (WP_128355026.1, 229 aa)
- MoaA, GTP 3',8-cyclase MoaA (COG2896; EC 4.1.99.22): CKA81_RS00705 (WP_128353576.1, 362 aa)
  GTP + AH2 + S-adenosyl-L-methionine = (8S)-3',8-cyclo-7,8-dihydroguanosine 5'-triphosphate + 5'-deoxyadenosine + L-methionine + A + H(+)
- MoaC, Molybdenum cofactor biosynthesis enzyme MoaC (COG0315; EC 4.6.1.17): CKA81_RS00735 (WP_128353582.1, 166 aa)
  (8S)-3',8-cyclo-7,8-dihydroguanosine 5'-triphosphate = cyclic pyranopterin phosphate + diphosphate
- MoaE, Molybdopterin synthase catalytic subunit MoaE (COG0314; EC 2.8.1.12): CKA81_RS00725 (WP_128353580.1, 158 aa)
  2 [molybdopterin-synthase sulfur-carrier protein]-C-terminal-Gly-aminoethanethioate + cyclic pyranopterin phosphate + H2O = molybdopterin + 2 [molybdopterin-synthase sulfur-carrier protein]-C-terminal Gly-Gly + 2 H(+)
- MoaD, Molybdopterin synthase sulfur carrier subunit MoaD (COG1977; EC 2.8.1.12): CKA81_RS00730 (WP_128353581.1, 84 aa)
  2 [molybdopterin-synthase sulfur-carrier protein]-C-terminal-Gly-aminoethanethioate + cyclic pyranopterin phosphate + H2O = molybdopterin + 2 [molybdopterin-synthase sulfur-carrier protein]-C-terminal Gly-Gly + 2 H(+)
- MobA, Molybdopterin-guanine dinucleotide biosynthesis protein A (COG0746; EC 2.7.7.77): CKA81_RS00710 (WP_237183398.1, 189 aa)
  Mo-molybdopterin + GTP + H(+) = Mo-molybdopterin guanine dinucleotide + diphosphate
- ThiF, Molybdopterin biosynthesis adenylyltransferase (COG0476; EC 2.7.7.80): CKA81_RS15850 (WP_128356164.1, 252 aa)
  [molybdopterin-synthase sulfur-carrier protein]-C-terminal Gly-Gly + ATP + H(+) = [molybdopterin-synthase sulfur-carrier protein]-C-terminal Gly-Gly-AMP + diphosphate
- MoeA, Molybdopterin Mo-transferase (COG0303; EC 2.10.1.1): CKA81_RS00715 (WP_128353578.1, 401 aa)
  adenylyl-molybdopterin + molybdate = Mo-molybdopterin + AMP + H(+)
- MoaB, Molybdopterin adenylyltransferase MoaB/MogA (COG0521; EC 2.7.7.75): CKA81_RS00720 (WP_128353579.1, 173 aa), CKA81_RS00990 (WP_128353625.1, 211 aa)
  molybdopterin + ATP + H(+) = adenylyl-molybdopterin + diphosphate
Not found in this genome: ModC (COG4148), MobB (COG1763)
